Glutathione metabolism in Suhomyces tanzawaensis NRRL Y-17324

Class: Sulfur metabolism. Proteins placed by automatic annotation (unreviewed entries).

Member: glutathione gamma-glutamate hydrolase (EC 3.4.19.13); gamma-glutamyltransferase (EC 2.3.2.2). Genes: CANTADRAFT_46917 (A0A1E4SMS2)
  glutathione + H2O = L-cysteinylglycine + L-glutamate [RHEA:28807]
  an N-terminal (5-L-glutamyl)-[peptide] + an alpha-amino acid = 5-L-glutamyl amino acid + an N-terminal L-alpha-aminoacyl-[peptide] [RHEA:23904]
  an S-substituted glutathione + H2O = an S-substituted L-cysteinylglycine + L-glutamate [RHEA:59468]
